UDP-N-acetyl-alpha-D-glucosamine biosynthesis in Thermosinus thermophiluss DSM 23256

Class: Nucleotide-sugar biosynthesis. Proteins placed by automatic annotation (unreviewed entries).

Sub-pathway: UDP-N-acetyl-alpha-D-glucosamine from N-acetyl-alpha-D-glucosamine 1-phosphate
Step 1 of 1: UDP-N-acetylglucosamine diphosphorylase (EC 2.7.7.23); glucosamine-1-phosphate N-acetyltransferase (EC 2.3.1.157). Genes: glmU (SAMN05660235_00107, A0A1G7HKD2)
  N-acetyl-alpha-D-glucosamine 1-phosphate + UTP + H(+) = UDP-N-acetyl-alpha-D-glucosamine + diphosphate [RHEA:13509]
  alpha-D-glucosamine 1-phosphate + acetyl-CoA = N-acetyl-alpha-D-glucosamine 1-phosphate + CoA + H(+) [RHEA:13725]
